Lipopolysaccharide biosynthesis in Algoriphagus machipongonensis

Class: Bacterial outer membrane biogenesis. Proteins placed by automatic annotation (unreviewed entries).

Member: 3-deoxy-8-phosphooctulonate synthase (EC 2.5.1.55). Genes: kdsA (ALPR1_16209, A3I143)
  D-arabinose 5-phosphate + phosphoenolpyruvate + H2O = 3-deoxy-alpha-D-manno-2-octulosonate-8-phosphate + phosphate [RHEA:14053]
